A KEGG organism pathway
Organism: Calliphora vicina (urban bluebottle blowfly) (Eukaryotes > Animals > Insects > Diptera)
Derived from the reference map by orthology, which does not show that the pathway is active here.
Only part of this genome's gene assignments is listed here.

Reaction sequence 1 (genes listed for only part of it)
1. L-Methionine => S-Adenosyl-L-methionine. Orthophosphate + Diphosphate + S-Adenosyl-L-methionine <=> ATP + L-Methionine + H2O (R00177, EC 2.5.1.6). Catalysed by S-adenosylmethionine synthetase: Sam-S (135952665).
2. S-Adenosyl-L-methionine => S-Adenosylmethioninamine. S-Adenosyl-L-methionine + H+ <=> S-Adenosylmethioninamine + CO2 (R00178, EC 4.1.1.50). Catalysed by S-adenosylmethionine decarboxylase: SamDC (135958783).
3. S-Adenosylmethioninamine => 5'-Methylthioadenosine. S-Adenosylmethioninamine + Putrescine <=> 5'-Methylthioadenosine + Spermidine (R01920, EC 2.5.1.16). Catalysed by spermidine synthase: SpdS (135963200).
4. 5'-Methylthioadenosine => 5-Methylthio-D-ribose. Reaction R01401.
5. 5-Methylthio-D-ribose => S-Methyl-5-thio-D-ribose 1-phosphate. Reaction R04143.
- Alternative to steps 4-5: 5'-Methylthioadenosine => S-Methyl-5-thio-D-ribose 1-phosphate. 5'-Methylthioadenosine + Orthophosphate <=> Adenine + S-Methyl-5-thio-D-ribose 1-phosphate (R01402, EC 2.4.2.28). Catalysed by 5'-methylthioadenosine phosphorylase: Mtap (135959683).
6. S-Methyl-5-thio-D-ribose 1-phosphate <=> S-Methyl-5-thio-D-ribulose 1-phosphate (R04420, EC 5.3.1.23). Catalysed by methylthioribose-1-phosphate isomerase: 135963535.
7. S-Methyl-5-thio-D-ribulose 1-phosphate => 2,3-Diketo-5-methylthiopentyl-1-phosphate. S-Methyl-5-thio-D-ribulose 1-phosphate <=> 2,3-Diketo-5-methylthiopentyl-1-phosphate + H2O (R07392, EC 4.2.1.109). Catalysed by methylthioribulose-1-phosphate dehydratase: 135960956.
8. 2,3-Diketo-5-methylthiopentyl-1-phosphate => 2-Hydroxy-3-keto-5-methylthiopentenyl-1-phosphate. Reaction R07393.
9. 2-Hydroxy-3-keto-5-methylthiopentenyl-1-phosphate => 1,2-Dihydroxy-5-(methylthio)pent-1-en-3-one. Reaction R07394.
- Alternative to steps 8-9: 2,3-Diketo-5-methylthiopentyl-1-phosphate => 1,2-Dihydroxy-5-(methylthio)pent-1-en-3-one. 2,3-Diketo-5-methylthiopentyl-1-phosphate + H2O <=> 1,2-Dihydroxy-5-(methylthio)pent-1-en-3-one + Orthophosphate (R07395, EC 3.1.3.77). Catalysed by enolase-phosphatase E1: Enoph (135949034).
10. 1,2-Dihydroxy-5-(methylthio)pent-1-en-3-one => 4-Methylthio-2-oxobutanoic acid. 1,2-Dihydroxy-5-(methylthio)pent-1-en-3-one + Oxygen <=> 4-Methylthio-2-oxobutanoic acid + Formate (R07364, EC 1.13.11.54). Catalysed by 1,2-dihydroxy-3-keto-5-methylthiopentene dioxygenase: Adi1 (135953266).
11. 4-Methylthio-2-oxobutanoic acid => L-Methionine. 4-Methylthio-2-oxobutanoic acid + L-Glutamate <=> L-Methionine + 2-Oxoglutarate (R07396, EC 2.6.1.5). Catalysed by tyrosine aminotransferase: Tat (135958879).

Reaction sequence 2 (genes listed for only part of it)
1. L-Methionine => S-Adenosyl-L-methionine. Reaction R00177 (Sam-S), as in step 1 of reaction sequence 1.
2. S-Adenosyl-L-methionine => S-Adenosyl-L-homocysteine. Reaction R04858.
3. S-Adenosyl-L-homocysteine => L-Homocysteine. S-Adenosyl-L-homocysteine + H2O <=> Adenosine + L-Homocysteine (R00192, EC 3.13.2.1). Catalysed by adenosylhomocysteinase: AhcyL1 (135956069), Ahcy (135956539), AhcyL2 (135963265).
4. L-Serine + L-Homocysteine => L-Cystathionine. L-Serine + L-Homocysteine <=> L-Cystathionine + H2O (R01290, EC 4.2.1.22). Catalysed by cystathionine beta-synthase: Cbs (135957840).

Further reactions
- L-Cystathionine => L-Homocysteine. L-Cystathionine + H2O <=> L-Homocysteine + Ammonia + Pyruvate (R01286, EC 4.4.1.13). Catalysed by kynurenine---oxoglutarate transaminase / cysteine-S-conjugate beta-lyase / glutamine---phenylpyruvate transaminase: Kyat (135949696).
- L-Cystathionine <=> L-Cysteine. L-Cystathionine + H2O <=> L-Cysteine + Ammonia + 2-Oxobutanoate (R01001, EC 4.4.1.1). Catalysed by cystathionine gamma-lyase: Cth (135958947).
- S-Adenosyl-L-methionine => S-Adenosyl-L-homocysteine. S-Adenosyl-L-methionine + Glycine <=> S-Adenosyl-L-homocysteine + Sarcosine (R00367, EC 2.1.1.20). Catalysed by glycine N-methyltransferase: Gnmt (135962801).
- S-Adenosylmethioninamine => 5'-Methylthioadenosine. S-Adenosylmethioninamine + Spermidine <=> 5'-Methylthioadenosine + Spermine (R02869, EC 2.5.1.22). Catalysed by spermine synthase: Sms (135954864).
- 1,2-Dihydroxy-5-(methylthio)pent-1-en-3-one => 3-(Methylthio)propanoate. 1,2-Dihydroxy-5-(methylthio)pent-1-en-3-one + Oxygen <=> 3-(Methylthio)propanoate + Formate + CO (R07363, EC 1.13.11.53). Catalysed by 1,2-dihydroxy-3-keto-5-methylthiopentene dioxygenase: Adi1.
- 2-Oxobutanoate <=> (S)-2-Aminobutanoate. (S)-2-Aminobutanoate + 2-Oxoglutarate <=> 2-Oxobutanoate + L-Glutamate (R10991, EC 2.6.1.42). Catalysed by branched-chain amino acid aminotransferase: Bcat (135957303).
- (S)-2-Aminobutanoate => gamma-L-Glutamyl-L-2-aminobutyrate. ATP + L-Glutamate + (S)-2-Aminobutanoate <=> ADP + Orthophosphate + gamma-L-Glutamyl-L-2-aminobutyrate (R10993, EC 6.3.2.2). Catalysed by glutamate---cysteine ligase regulatory subunit: Gclm (135963460).
- gamma-L-Glutamyl-L-2-aminobutyrate => Ophthalmate. ATP + gamma-L-Glutamyl-L-2-aminobutyrate + Glycine <=> ADP + Orthophosphate + Ophthalmate (R10994, EC 6.3.2.3). Catalysed by glutathione synthase: 135956705.
- 2-Oxobutanoate <=> (S)-2-Aminobutanoate. L-Alanine + 2-Oxobutanoate <=> Pyruvate + (S)-2-Aminobutanoate (R10992, EC 2.6.1.44). Catalysed by alanine-glyoxylate transaminase / (R)-3-amino-2-methylpropionate-pyruvate transaminase: 135955983.
- L-Cysteine <=> Pyruvate. L-Cysteine + H2O <=> Hydrogen sulfide + Pyruvate + Ammonia (R00782, EC 4.4.1.1, 4.4.1.13). Catalysed by kynurenine---oxoglutarate transaminase / cysteine-S-conjugate beta-lyase / glutamine---phenylpyruvate transaminase: Kyat; cystathionine gamma-lyase: Cth.
- L-Cysteine => 3-Sulfino-L-alanine. L-Cysteine + Oxygen <=> 3-Sulfino-L-alanine (R00893, EC 1.13.11.20). Catalysed by cysteine dioxygenase: 135961880.
- 3-Sulfino-L-alanine => 3-Sulfinylpyruvate. 3-Sulfino-L-alanine + 2-Oxoglutarate <=> 3-Sulfinylpyruvate + L-Glutamate (R02619, EC 2.6.1.1). Catalysed by aspartate aminotransferase, cytoplasmic: Got1 (135953979); aspartate aminotransferase, mitochondrial: Got2 (135951793).
- Mercaptopyruvate => 3-Mercaptolactate. 3-Mercaptolactate + NAD+ <=> Mercaptopyruvate + NADH + H+ (R03104, EC 1.1.1.27). Catalysed by L-lactate dehydrogenase: Ldh (135954279).
- L-Cysteine <=> Mercaptopyruvate. L-Cysteine + 2-Oxoglutarate <=> Mercaptopyruvate + Glutamate (R00896, EC 2.6.1.1). Catalysed by aspartate aminotransferase, cytoplasmic: Got1; aspartate aminotransferase, mitochondrial: Got2.
- L-Cysteate <=> 3-Sulfopyruvate. L-Cysteate + 2-Oxoglutarate <=> 3-Sulfopyruvate + L-Glutamate (R02433, EC 2.6.1.1). Catalysed by aspartate aminotransferase, cytoplasmic: Got1; aspartate aminotransferase, mitochondrial: Got2.
- L-Cystine => Thiocysteine. L-Cystine + H2O <=> Pyruvate + Ammonia + Thiocysteine (R02408, EC 4.4.1.1, 4.4.1.13). Catalysed by kynurenine---oxoglutarate transaminase / cysteine-S-conjugate beta-lyase / glutamine---phenylpyruvate transaminase: Kyat; cystathionine gamma-lyase: Cth.
- O-Phospho-L-serine <=> 3-Phosphonooxypyruvate. O-Phospho-L-serine + 2-Oxoglutarate <=> 3-Phosphonooxypyruvate + L-Glutamate (R04173, EC 2.6.1.52). Catalysed by phosphoserine aminotransferase: 135948741.
- 3-Phosphonooxypyruvate <=> 3-Phospho-D-glycerate. 3-Phospho-D-glycerate + NAD+ <=> 3-Phosphonooxypyruvate + NADH + H+ (R01513, EC 1.1.1.95). Catalysed by D-3-phosphoglycerate dehydrogenase / 2-oxoglutarate reductase: 135951508.
- (2R)-3-Sulfolactate <=> 3-Sulfopyruvate. (2R)-3-Sulfolactate + NAD+ <=> 3-Sulfopyruvate + NADH + H+ (R07136, EC 1.1.1.37). Catalysed by malate dehydrogenase: Mdh1 (135952662); malate dehydrogenase: Mdh2 (135954964), 135955035.

Name of this pathway: Cysteine and methionine metabolism - Calliphora vicina (urban bluebottle blowfly)
KEGG pathway cvj00270
Class: Metabolism > Amino acid metabolism

Modules complete in this genome
- Methionine degradation (M00035)
- Methionine salvage pathway (M00034)
- Cysteine biosynthesis, homocysteine + serine => cysteine (M00338)
